A KEGG organism pathway
Organism: Haemophilus parahaemolyticus (Prokaryotes > Bacteria > other Gammaproteobacteria > Haemophilus)
Genes are placed on KEGG's reference pathway by orthology. The organism may not use every step.

## Genes
* E5Q53_04860: undecaprenyl-phosphate alpha-N-acetylglucosaminyl 1-phosphate transferase [K02851; EC 2.7.8.33, 2.7.8.35]
* cysE (E5Q53_07020): serine O-acetyltransferase [K00640; EC 2.3.1.30]

The pathway described above: Exopolysaccharide biosynthesis - Haemophilus parahaemolyticus
KEGG pathway hpaa00543
Class: Metabolism > Glycan biosynthesis and metabolism

Extracellular polysaccharides or exopolysaccharides (EPS) are diverse macromolecules synthesized by microorganisms and secreted into the surrounding environment. Major parts of biofilms for bacterial communities are formed by exopolysaccharides, such as colonic acid, alginate, Psl polysaccharide, poly-N-acetyl-glucosamine and vibrio polysaccharide. Other examples of EPSs include amylovoran and stewartan in plant-pathogenic bacteria, as well as industrially used xanthan.
